MapMan bin: RNA processing > mRNA silencing > transacting siRNA pathway > endoribonuclease (DCL4)
Species: Erigeron canadensis
Database: MapMan bin assignment (PLAZA 5.0)
Identifier: 16.9.1.3
Parent bin: RNA processing > mRNA silencing > transacting siRNA pathway

Genes assigned to this bin (1):
- ECA234G3390
